Organism: Muricomes intestini. Proteins placed by automatic annotation (unreviewed entries).

Member: ribonucleoside-diphosphate reductase (EC 1.17.4.1). Genes: EDD59_11260 (A0A4R3K6H9), EDD59_11261 (A0A4V2URP8)
  a 2'-deoxyribonucleoside 5'-diphosphate + [thioredoxin]-disulfide + H2O = a ribonucleoside 5'-diphosphate + [thioredoxin]-dithiol [RHEA:23252]

Pathway: DNA replication (genetic information processing) in Muricomes intestini.
